Pathway: Tyrosine metabolism - Parasynechococcus marenigrum
KEGG pathway syw00350
Organism: Parasynechococcus marenigrum (Prokaryotes > Bacteria > Cyanobacteriota > Parasynechococcus)
Projected from a reference pathway through KEGG orthologs, so not all of it need apply to this organism.
Class: Metabolism > Amino acid metabolism

Reactions
* L-Tyrosine <=> 3-(4-Hydroxyphenyl)pyruvate. L-Tyrosine + 2-Oxoglutarate <=> 3-(4-Hydroxyphenyl)pyruvate + L-Glutamate (R00734, EC 2.6.1.1, 2.6.1.9). Catalysed by aspartate aminotransferase: aspC (SYNW1171); histidinol-phosphate aminotransferase: hisC (SYNW2318).
* 3-(4-Hydroxyphenyl)pyruvate <=> 2-Hydroxy-3-(4-hydroxyphenyl)propenoate (R03342, EC 5.3.2.1). Catalysed by phenylpyruvate tautomerase: SYNW0376.
